A KEGG organism pathway
Organism: Beta vulgaris (sugar beet) (Eukaryotes > Plants > Eudicots > Goosefoot family)
Projected from a reference pathway through KEGG orthologs, so not all of it need apply to this organism.

Reactions
trans,trans-Farnesyl diphosphate => Presqualene diphosphate. 2 trans,trans-Farnesyl diphosphate <=> Diphosphate + Presqualene diphosphate (R00702, EC 2.5.1.21). Catalysed by farnesyl-diphosphate farnesyltransferase: 104904268, 104904269.
Presqualene diphosphate => Squalene. Presqualene diphosphate + NADPH + H+ <=> Diphosphate + Squalene + NADP+ (R02872, EC 2.5.1.21). Catalysed by farnesyl-diphosphate farnesyltransferase: 104904268, 104904269.
Squalene => (S)-2,3-Epoxysqualene. Squalene + Oxygen + [Reduced NADPH---hemoprotein reductase] <=> (S)-2,3-Epoxysqualene + [Oxidized NADPH---hemoprotein reductase] + H2O (R02874, EC 1.14.14.17). Catalysed by squalene monooxygenase: LOC104901642 (104901642), LOC104894986 (104894986).
(S)-2,3-Epoxysqualene <=> Lupeol (R06466, EC 5.4.99.41). Catalysed by lupeol synthase: 104886793.
(S)-2,3-Epoxysqualene <=> beta-Amyrin (R06469, EC 5.4.99.39). Catalysed by beta-amyrin synthase: 104908690.
trans,trans-Farnesyl diphosphate => (-)-Germacrene D. trans,trans-Farnesyl diphosphate <=> (-)-Germacrene D + Diphosphate (R07648, EC 4.2.3.75). Catalysed by (-)-germacrene D synthase: 104907100, 104907120, 104896149.
trans,trans-Farnesyl diphosphate => Nerolidol. trans,trans-Farnesyl diphosphate + H2O <=> Nerolidol + Diphosphate (R08374, EC 4.2.3.48). Catalysed by (3S,6E)-nerolidol synthase: 104901069, 104901071, 104883052.
trans,trans-Farnesyl diphosphate => alpha-Farnesene. trans,trans-Farnesyl diphosphate <=> alpha-Farnesene + Diphosphate (R08696, EC 4.2.3.46). Catalysed by alpha-farnesene synthase: 104883054.
(2E,6E)-Farnesol => 2-trans,6-trans-Farnesal. (2E,6E)-Farnesol + NAD+ <=> 2-trans,6-trans-Farnesal + NADH + H+ (R10412, EC 1.1.1.354). Catalysed by NAD+-dependent farnesol dehydrogenase: 104898527.

Name of this pathway: Sesquiterpenoid and triterpenoid biosynthesis - Beta vulgaris (sugar beet)
KEGG pathway bvg00909
Class: Metabolism > Metabolism of terpenoids and polyketides

Sesquiterpenoids (C15 terpenoids) are a group of terpenoids consisting of three isoprene units. They are derive from farnesyl diphosphate (FPP) and can be cyclized to produce various skeletal structures. Sesquiterpenoid biosynthesis begins with the loss of diphosphate from FPP under the action of sesquiterpene synthesis enzymes, generating an allylic cation that is highly susceptible to intramolecular attacks. Cyclization of the farnesyl cation may take place onto either of the remaining double bonds with the result that 6-, 10-, or 11-membered rings may be formed. Many sesquiterpenoids have been isolated from plants, fungi, marine organisms, and Streptomyces species. This map shows a few examples of acyclic and cyclic sesquiterpenoids.
